Photosynthesis > photophosphorylation > photosystem II > LHC-II complex > component LHCb4
Pisum sativum, MapMan bin assignment (PLAZA 5.0)

Identifier: 1.1.1.1.2
Parent bin: Photosynthesis > photophosphorylation > photosystem II > LHC-II complex

Genes assigned to this bin (2):
- Psat5g126240
- Psat7g245920
